Beta-ketoadipate pathway in Diaphorobacter ruginosibacter

Class: Aromatic compound metabolism. Proteins placed by automatic annotation (unreviewed entries).

Sub-pathway: 5-oxo-4,5-dihydro-2-furylacetate from catechol
Step 3 of 3: muconolactone Delta-isomerase (EC 5.3.3.4). Genes: catC (H9K76_18990, A0A7G9RLW4)
  (S)-muconolactone = (4,5-dihydro-5-oxofuran-2-yl)-acetate [RHEA:12348]
